Multi-process regulation > phosphatidylinositol and inositol phosphate system > biosynthesis > inositol phosphate kinase activities > inositol pentakisphosphate kinase (IPK1)
Hordeum vulgare, MapMan bin assignment (PLAZA 5.0)

Identifier: 27.5.1.5.1
Parent bin: Multi-process regulation > phosphatidylinositol and inositol phosphate system > biosynthesis > inositol phosphate kinase activities

Genes assigned to this bin (1):
- Horvu_MOREX_2H01G686300
